A KEGG organism pathway
Organism: Lachnoclostridium phytofermentans (Prokaryotes > Bacteria > Clostridia > Lachnoclostridium)
Genes are placed on KEGG's reference pathway by orthology. The organism may not use every step.

[Reactions]
1-Hydroxymethylnaphthalene => 1-Naphthaldehyde. 1-Hydroxymethylnaphthalene + NAD+ <=> 1-Naphthaldehyde + NADH + H+ (R06917, EC 1.1.1.1). Catalysed by acetaldehyde dehydrogenase / alcohol dehydrogenase: Cphy_3925.
(2-Naphthyl)methanol => 2-Naphthaldehyde. (2-Naphthyl)methanol + NAD+ <=> 2-Naphthaldehyde + NADH + H+ (R06927, EC 1.1.1.1). Catalysed by acetaldehyde dehydrogenase / alcohol dehydrogenase: Cphy_3925.

This pathway is Naphthalene degradation - Lachnoclostridium phytofermentans.
KEGG pathway cpy00626
Class: Metabolism > Xenobiotics biodegradation and metabolism
